Organism: Streptomyces formicae. Proteins placed by automatic annotation (unreviewed entries).

Sub-pathway: L-cysteine from L-homocysteine and L-serine
Step 1 of 2: cystathionine beta-synthase (EC 4.2.1.22). Genes: KY5_3275c (A0A291Q9Y4)
  L-homocysteine + L-serine = L,L-cystathionine + H2O [RHEA:10112]

Pathway: L-cysteine biosynthesis (amino-acid biosynthesis) in Streptomyces formicae.
